Alloclostridium_intestinigallinarum_corn_gapFilled_adapted (ParkinsonLab/Chicken_microbiome): glycine betaine degradation III
Organism: Candidatus Alloclostridium intestinigallinarum
5 reactions and 2 genes.

1. L-serine ammonia-lyase (rxn00165_c0), EC 4.3.1.17, 4.2.1.13
   L-Serine -> Pyruvate + NH3  (cytosol)
   Genes: k141_756_2479_1547

2. L-Serine hydro-lyase (deaminating) (rxn00426_c0), EC 4.3.1.17, 4.2.1.13
   L-Serine <-> H2O + Dehydroalanine  (cytosol)
   Genes: k141_756_2479_1547

3. 2-Aminoacrylate aminohydrolase (rxn14245_c0), EC 4.3.1.17, 4.2.1.13
   H2O + Dehydroalanine -> Pyruvate + NH3  (cytosol)
   Genes: k141_756_2479_1547

4. 5,10-Methylenetetrahydrofolate:glycine hydroxymethyltransferase (rxn00692_c0), EC 2.1.2.1
   H2O + Glycine + 5-10-Methylenetetrahydrofolate <-> L-Serine + Tetrahydrofolate  (cytosol)
   Genes: k141_344_2314_1076

5. 5,10-methylenetetrahydromethanopterin:glycine hydroxymethyltransferase (rxn15964_c0), EC 2.1.2.1
   L-Serine + H4MPT -> H2O + Glycine + 5,10-Methylenetetrahydromethanopterin  (cytosol)
   Genes: k141_344_2314_1076 Closed in the default model.

Genes: k141_756_2479_1547, k141_344_2314_1076